Histidine metabolism - Frischella perrara
KEGG pathway fpp00340
Organism: Frischella perrara (Prokaryotes > Bacteria > other Gammaproteobacteria > Frischella)
Genes are placed on KEGG's reference pathway by orthology. The organism may not use every step.
Class: Metabolism > Amino acid metabolism

## Histidine biosynthesis, PRPP => histidine (module M00026, complete in this genome)
1. 5-Phospho-alpha-D-ribose 1-diphosphate <=> 1-(5-Phospho-D-ribosyl)-ATP. 1-(5-Phospho-D-ribosyl)-ATP + Diphosphate <=> ATP + 5-Phospho-alpha-D-ribose 1-diphosphate (R01071, EC 2.4.2.17). Catalysed by ATP phosphoribosyltransferase: FPB0191_01288.
2. 1-(5-Phospho-D-ribosyl)-ATP => Phosphoribosyl-AMP. 1-(5-Phospho-D-ribosyl)-ATP + H2O <=> Phosphoribosyl-AMP + Diphosphate (R04035, EC 3.6.1.31). Catalysed by phosphoribosyl-AMP cyclohydrolase / phosphoribosyl-ATP pyrophosphohydrolase: FPB0191_01295.
3. Phosphoribosyl-AMP => 5-(5-Phospho-D-ribosylaminoformimino)-1-(5-phosphoribosyl)-imidazole-4-carboxamide. Phosphoribosyl-AMP + H2O <=> 5-(5-Phospho-D-ribosylaminoformimino)-1-(5-phosphoribosyl)-imidazole-4-carboxamide (R04037, EC 3.5.4.19). Catalysed by phosphoribosyl-AMP cyclohydrolase / phosphoribosyl-ATP pyrophosphohydrolase: FPB0191_01295.
4. 5-(5-Phospho-D-ribosylaminoformimino)-1-(5-phosphoribosyl)-imidazole-4-carboxamide <=> N-(5'-Phospho-D-1'-ribulosylformimino)-5-amino-1-(5''-phospho-D-ribosyl)-4-imidazolecarboxamide (R04640, EC 5.3.1.16). Catalysed by phosphoribosylformimino-5-aminoimidazole carboxamide ribotide isomerase: FPB0191_01293.
5. N-(5'-Phospho-D-1'-ribulosylformimino)-5-amino-1-(5''-phospho-D-ribosyl)-4-imidazolecarboxamide => D-erythro-1-(Imidazol-4-yl)glycerol 3-phosphate. N-(5'-Phospho-D-1'-ribulosylformimino)-5-amino-1-(5''-phospho-D-ribosyl)-4-imidazolecarboxamide + L-Glutamine <=> D-erythro-1-(Imidazol-4-yl)glycerol 3-phosphate + 1-(5'-Phosphoribosyl)-5-amino-4-imidazolecarboxamide + L-Glutamate (R04558, EC 4.3.2.10). Catalysed by imidazole glycerol-phosphate synthase subunit HisF: FPB0191_01294; imidazole glycerol-phosphate synthase subunit HisH: FPB0191_01292.
6. D-erythro-1-(Imidazol-4-yl)glycerol 3-phosphate => 3-(Imidazol-4-yl)-2-oxopropyl phosphate. D-erythro-1-(Imidazol-4-yl)glycerol 3-phosphate <=> 3-(Imidazol-4-yl)-2-oxopropyl phosphate + H2O (R03457, EC 4.2.1.19). Catalysed by imidazoleglycerol-phosphate dehydratase / histidinol-phosphatase: FPB0191_01291.
7. 3-(Imidazol-4-yl)-2-oxopropyl phosphate <=> L-Histidinol phosphate. L-Histidinol phosphate + 2-Oxoglutarate <=> 3-(Imidazol-4-yl)-2-oxopropyl phosphate + L-Glutamate (R03243, EC 2.6.1.9). Catalysed by histidinol-phosphate aminotransferase: FPB0191_00121, FPB0191_01290.
8. L-Histidinol phosphate => L-Histidinol. L-Histidinol phosphate + H2O <=> L-Histidinol + Orthophosphate (R03013, EC 3.1.3.15). Catalysed by imidazoleglycerol-phosphate dehydratase / histidinol-phosphatase: FPB0191_01291.
9. L-Histidinol => L-Histidinal. L-Histidinol + NAD+ <=> L-Histidinal + NADH + H+ (R03012, EC 1.1.1.23). Catalysed by histidinol dehydrogenase: FPB0191_01289.
10. L-Histidinal => L-Histidine. L-Histidinal + H2O + NAD+ <=> L-Histidine + NADH + H+ (R01163, EC 1.1.1.23). Catalysed by histidinol dehydrogenase: FPB0191_01289.

## Modules complete in this genome
* Histidine biosynthesis, PRPP => histidine (M00026)
